Organism: Selenomonas sputigena ATCC 35185. Proteins placed by automatic annotation (unreviewed entries).

Sub-pathway: L-leucine from 3-methyl-2-oxobutanoate
Step 1 of 4: 2-isopropylmalate synthase (EC 2.3.3.13). Genes: leuA (Selsp_1372, C9LU41)
  3-methyl-2-oxobutanoate + acetyl-CoA + H2O = (2S)-2-isopropylmalate + CoA + H(+) [RHEA:21524]
Step 2 of 4: 3-isopropylmalate dehydratase (EC 4.2.1.33). Genes: leuC (Selsp_1230, C9LTJ0), leuD (Selsp_1229, C9LTJ1)
  (2R,3S)-3-isopropylmalate = (2S)-2-isopropylmalate [RHEA:32287]
Step 3 of 4: 3-isopropylmalate dehydrogenase (EC 1.1.1.85). Genes: leuB (Selsp_1228, C9LTJ2)
  (2R,3S)-3-isopropylmalate + NAD(+) = 4-methyl-2-oxopentanoate + CO2 + NADH [RHEA:32271]
Step 4 of 4: branched-chain-amino-acid transaminase (EC 2.6.1.42). Genes: Selsp_1457 (C9LTG8)
  L-leucine + 2-oxoglutarate = 4-methyl-2-oxopentanoate + L-glutamate [RHEA:18321]
  L-valine + 2-oxoglutarate = 3-methyl-2-oxobutanoate + L-glutamate [RHEA:24813]
  L-isoleucine + 2-oxoglutarate = (S)-3-methyl-2-oxopentanoate + L-glutamate [RHEA:24801]

Pathway: L-leucine biosynthesis (amino-acid biosynthesis) in Selenomonas sputigena ATCC 35185.
